MapMan bin: Protein modification > phosphorylation > TKL protein kinase superfamily > RLCK-IX receptor-like protein kinase families > receptor-like protein kinase (RLCK-IXb)
Species: Quercus lobata
Database: MapMan bin assignment (PLAZA 5.0)
Identifier: 18.4.1.39.2
Parent bin: Protein modification > phosphorylation > TKL protein kinase superfamily > RLCK-IX receptor-like protein kinase families

Genes assigned to this bin (18):
- LOC115950564 (U-box domain-containing protein kinase family protein)
- LOC115955489 (U-box domain-containing protein 33-like)
- LOC115959724 (U-box domain-containing protein 35-like)
- LOC115976082 (U-box domain-containing protein kinase family protein)
- LOC115987036 (U-box domain-containing protein 33-like)
- LOC115992197 (U-box domain-containing protein 35-like)
- LOC115994511 (U-box domain-containing protein 52-like)
- QL02p000667
- QL04p027857
- QL05p009474
- QL08p048500
- QL08p048587
- QL08p048604
- QL08p048664
- QL08p048686
- QL11p008734
- QL11p008739
- QL12p025683
